Pathway: Carbapenem biosynthesis - Frondihabitans sucicola
KEGG pathway fsb00332
Organism: Frondihabitans sucicola (Prokaryotes > Bacteria > Actinomycetota > Frondihabitans)
The steps and any description are KEGG's general ones. This genome's genes are matched to them by orthology.
Class: Metabolism > Biosynthesis of other secondary metabolites

Carbapenems are broad-spectrum beta-lactam antibiotics, which are often considered as the antibiotics of last resort. A naturally occurring carbapenem, thienamycin, was first discovered in Streptomyces cattleya. This diagram shows how a simple carbapenem, carbapenem-3-carboxylate, is synthesized from malonyl-CoA and pyrroline-5-carboxylate. For structurally complex carbapenems, such as thienamycin, olivanic acid, epi-thienamycin and carbapenems of the OA-6129 group, uncertainty remains about the mechanism and timing for the inversion of the C-5 carbapenam bridgehead, the desaturation of the C-2/C-3 bond and the attachment of the C-2 and C-6 side chains.

## Reactions
L-Glutamate => L-Glutamyl 5-phosphate. ATP + L-Glutamate <=> ADP + L-Glutamyl 5-phosphate (R00239, EC 2.7.2.11). Catalysed by glutamate 5-kinase: GCM10025867_22730.
L-Glutamyl 5-phosphate => L-Glutamate 5-semialdehyde. L-Glutamate 5-semialdehyde + Orthophosphate + NADP+ <=> L-Glutamyl 5-phosphate + NADPH + H+ (R03313, EC 1.2.1.41). Catalysed by glutamate-5-semialdehyde dehydrogenase: proA (GCM10025867_22750).
